Molybdopterin biosynthesis in Iodidimonas nitroreducens

Class: Cofactor biosynthesis. Proteins placed by automatic annotation (unreviewed entries).

Member: molybdopterin synthase (EC 2.8.1.12). Genes: moaE (JCM17846_20070, A0A5A7N9M2)
  2 [molybdopterin-synthase sulfur-carrier protein]-C-terminal-Gly-aminoethanethioate + cyclic pyranopterin phosphate + H2O = molybdopterin + 2 [molybdopterin-synthase sulfur-carrier protein]-C-terminal Gly-Gly + 2 H(+) [RHEA:26333]
Member: molybdopterin molybdotransferase (EC 2.10.1.1). Genes: JCM17846_13750 (A0A5A7N5U7), JCM17846_06310 (A0A5A7N795)
  adenylyl-molybdopterin + molybdate = Mo-molybdopterin + AMP + H(+) [RHEA:35047]
Member: cyclic pyranopterin monophosphate synthase (EC 4.6.1.17). Genes: moaC (JCM17846_06320, A0A5A7N6A7)
  (8S)-3',8-cyclo-7,8-dihydroguanosine 5'-triphosphate = cyclic pyranopterin phosphate + diphosphate [RHEA:49580]
Other members. Genes: JCM17846_09140 (A0A5A7N4N2)
